MapMan bin: Cell cycle organisation > mitosis and meiosis > metaphase to anaphase transition > Anaphase-Promoting Complex/Cyclosome (APC/C)-dependent ubiquitination > APC/C E3 ubiquitin protein ligase complex > arc lamp subcomplex > component APC8
Species: Cardamine hirsuta
Database: MapMan bin assignment (PLAZA 5.0)
Identifier: 13.3.3.1.1.2.4
Parent bin: Cell cycle organisation > mitosis and meiosis > metaphase to anaphase transition > Anaphase-Promoting Complex/Cyclosome (APC/C)-dependent ubiquitination > APC/C E3 ubiquitin protein ligase complex > arc lamp subcomplex

Genes assigned to this bin (1):
- CARHR156870
